Molybdopterin biosynthesis in Balaenoptera musculus

Class: Cofactor biosynthesis. Proteins placed by automatic annotation (unreviewed entries).

Member: molybdopterin synthase (EC 2.8.1.12). Genes: MOCS2 (A0A8B8X164)
  2 [molybdopterin-synthase sulfur-carrier protein]-C-terminal-Gly-aminoethanethioate + cyclic pyranopterin phosphate + H2O = molybdopterin + 2 [molybdopterin-synthase sulfur-carrier protein]-C-terminal Gly-Gly + 2 H(+) [RHEA:26333]
Member: molybdopterin molybdotransferase (EC 2.10.1.1); molybdopterin adenylyltransferase (EC 2.7.7.75). Genes: GPHN (A0A8B8WPT8)
  adenylyl-molybdopterin + molybdate = Mo-molybdopterin + AMP + H(+) [RHEA:35047]
  molybdopterin + ATP + H(+) = adenylyl-molybdopterin + diphosphate [RHEA:31331]
Member: molybdopterin-synthase adenylyltransferase (EC 2.7.7.80); molybdopterin synthase sulfurtransferase (EC 2.8.1.11). Genes: MOCS3 (A0A8B8VBS0), LOC118893487 (A0A8B8X5T8)
  [molybdopterin-synthase sulfur-carrier protein]-C-terminal Gly-Gly + ATP + H(+) = [molybdopterin-synthase sulfur-carrier protein]-C-terminal Gly-Gly-AMP + diphosphate [RHEA:43616]
  [molybdopterin-synthase sulfur-carrier protein]-C-terminal Gly-Gly-AMP + S-sulfanyl-L-cysteinyl-[cysteine desulfurase] + AH2 = [molybdopterin-synthase sulfur-carrier protein]-C-terminal-Gly-aminoethanethioate + L-cysteinyl-[cysteine desulfurase] + A + AMP + 2 H(+) [RHEA:48612]
Member: cyclic pyranopterin monophosphate synthase (EC 4.6.1.17); GTP 3',8-cyclase (EC 4.1.99.22). Genes: MOCS1 (A0A8B8YN76)
  (8S)-3',8-cyclo-7,8-dihydroguanosine 5'-triphosphate = cyclic pyranopterin phosphate + diphosphate [RHEA:49580]
  GTP + AH2 + S-adenosyl-L-methionine = (8S)-3',8-cyclo-7,8-dihydroguanosine 5'-triphosphate + 5'-deoxyadenosine + L-methionine + A + H(+) [RHEA:49576]
Other members. Genes: LOC118891346 (A0A8B8WUY1), LOC118896395 (A0A8B8XJW8)
